# LOC107414472 targets

Organism: Ziziphus jujuba
Source: PlantRegMap
Method: promoter motif matches that lie in conserved elements or pass the FunTFBS conservation filter

Targets with a functional binding site (FunTFBS) (37):
LOC107403580, LOC107403936, LOC107404557, LOC107404638, LOC107404832, LOC107405883, LOC107406101, LOC107407095, LOC107407682, LOC107408069, LOC107412381, LOC107412752, LOC107413137, LOC107414278, LOC107416046, LOC107416985, LOC107417370, LOC107417523, LOC107419070, LOC107420521, LOC107420943, LOC107421091, LOC107422238, LOC107423690, LOC107423787,
LOC107424218, LOC107429437, LOC107430371, LOC107430408, LOC107431815, LOC107432017, LOC107432429, LOC107433170, LOC107433600, LOC107434277, LOC107434450, LOC107435497

Targets with a motif in a conserved element (100):
LOC107424501, LOC107428372, LOC107419097, LOC107410262, LOC107423784, LOC107420010, LOC107417127, LOC107433737, LOC107423687, LOC107420140, LOC107434551, LOC107419131, LOC107418420, LOC107404545, LOC107428248, LOC107422053, LOC107434082, LOC107429406, LOC107404697, LOC107424572, LOC107433681, LOC107431706, LOC107429659, LOC107410840, LOC107434948,
TRNAP-UGG, LOC107418747, LOC107419901, LOC107424755, LOC107433196, LOC107426217, LOC107417918, LOC107430088, LOC107416854, LOC107432422, LOC107431960, LOC107421120, LOC107403683, LOC107429125, LOC107414843, LOC107432881, LOC107406823, LOC107414371, LOC107423965, LOC107411006, LOC107426573, LOC107411849, LOC107422366, LOC107433322, LOC107430173,
LOC107428073, LOC107412629, TRNAV-AAC, LOC107421122, LOC107414046, LOC107411075, LOC107416055, LOC107427925, LOC107410973, LOC107425235, LOC107418291, LOC107415010, LOC107417605, LOC107433321, TRNAV-CAC, LOC107434137, LOC107417599, LOC107415635, LOC107424981, LOC107423071, LOC107413543, LOC107434608, LOC107431110, LOC107434234, LOC107420773,
LOC107424369, LOC107417359, LOC107407548, LOC107411744, LOC107425729, LOC107406039, LOC107406940, LOC107414861, LOC107423578, LOC107403822, LOC107414869, LOC107411906, LOC107431618, LOC107434244, LOC107410540, LOC107425011, LOC107417728, LOC107421611, LOC107415037, LOC107412709, LOC107431185, LOC107413195, LOC107427310, LOC107430404, LOC107423580
